L-phenylalanine biosynthesis in Hoyosella subflava DQS3-9A1

Class: Amino-acid biosynthesis. Proteins placed by automatic annotation (unreviewed entries).

Sub-pathway: phenylpyruvate from prephenate
Step 1 of 1: prephenate dehydratase (EC 4.2.1.51). Genes: AS9A_0084 (F6EE92)
  prephenate + H(+) = 3-phenylpyruvate + CO2 + H2O [RHEA:21648]
